Taurine and hypotaurine metabolism - Musa acuminata (dessert banana)
KEGG pathway mus00430
Organism: Musa acuminata (dessert banana) (Eukaryotes > Plants > Monocots > Banana family)
Projected from a reference pathway through KEGG orthologs, so not all of it need apply to this organism.
Class: Metabolism > Metabolism of other amino acids

Reactions
* L-Cysteate => Taurine. L-Cysteate <=> Taurine + CO2 (R01682, EC 4.1.1.15). Catalysed by glutamate decarboxylase: 103990848, 103995822, 103991481, 103995270, 103982275.
* Taurine => 5-L-Glutamyl-taurine. (5-L-Glutamyl)-peptide + Taurine <=> Peptide + 5-L-Glutamyl-taurine (R01687, EC 2.3.2.2). Catalysed by gamma-glutamyltranspeptidase / glutathione hydrolase / leukotriene-C4 hydrolase: 103987881, 103985170, 103988889.
* 3-Sulfino-L-alanine => Hypotaurine. 3-Sulfino-L-alanine <=> Hypotaurine + CO2 (R02466, EC 4.1.1.15). Catalysed by glutamate decarboxylase: 103990848, 103995822, 103991481, 103995270, 103982275.
* Hypotaurine => Taurine. Hypotaurine + NADPH + H+ + Oxygen <=> Taurine + NADP+ + H2O (R12959, EC 1.8.1.-). Catalysed by dimethylaniline monooxygenase (N-oxide forming) / hypotaurine monooxygenase: 103976827, 103977159, 103978319, 103987576.
